Organism: Nocardia stercoris. Proteins placed by automatic annotation (unreviewed entries).

Sub-pathway: sulfite from sulfate
Step 1 of 3: sulfate adenylyltransferase (EC 2.7.7.4); adenylyl-sulfate kinase (EC 2.7.1.25). Genes: cysC (EBN03_19745, A0A3M2L8I1)
  sulfate + ATP + H(+) = adenosine 5'-phosphosulfate + diphosphate [RHEA:18133]
  adenosine 5'-phosphosulfate + ATP = 3'-phosphoadenylyl sulfate + ADP + H(+) [RHEA:24152]

Pathway: hydrogen sulfide biosynthesis (sulfur metabolism) in Nocardia stercoris.
